Pathway: Phenylalanine metabolism - Actinoalloteichus sp. GBA129-24
KEGG pathway acti00360
Organism: Actinoalloteichus sp. GBA129-24 (Prokaryotes > Bacteria > Actinomycetota > Actinoalloteichus)
Projected from a reference pathway through KEGG orthologs, so not all of it need apply to this organism.
Class: Metabolism > Amino acid metabolism

## Phenylacetate degradation, phenylaxetate => acetyl-CoA/succinyl-CoA (module M00878, partly present)
Step 1: Phenylacetic acid => Phenylacetyl-CoA. Reaction R02539. No gene is listed for this step.
Step 2: Phenylacetyl-CoA => 2-(1,2-Epoxy-1,2-dihydrophenyl)acetyl-CoA. Phenylacetyl-CoA + Oxygen + NADPH + H+ <=> 2-(1,2-Epoxy-1,2-dihydrophenyl)acetyl-CoA + H2O + NADP+ (R09838, EC 1.14.13.149). Catalysed by ring-1,2-phenylacetyl-CoA epoxidase subunit PaaA: UA75_02520; ring-1,2-phenylacetyl-CoA epoxidase subunit PaaB: UA75_02525; ring-1,2-phenylacetyl-CoA epoxidase subunit PaaC: UA75_02530; ring-1,2-phenylacetyl-CoA epoxidase subunit PaaD: UA75_02535; ring-1,2-phenylacetyl-CoA epoxidase subunit PaaE: UA75_02540.
Step 3: 2-(1,2-Epoxy-1,2-dihydrophenyl)acetyl-CoA <=> 2-Oxepin-2(3H)-ylideneacetyl-CoA (R09837, EC 5.3.3.18). Catalysed by 2-(1,2-epoxy-1,2-dihydrophenyl)acetyl-CoA isomerase: UA75_04650.
Step 4: 2-Oxepin-2(3H)-ylideneacetyl-CoA => 3-Oxo-5,6-dehydrosuberyl-CoA semialdehyde. Reaction R09836. No gene is listed for this step.
Step 5: 3-Oxo-5,6-dehydrosuberyl-CoA semialdehyde => 3-Oxo-5,6-dehydrosuberyl-CoA. Reaction R09820. No gene is listed for this step.
Step 6: 3-Oxo-5,6-dehydrosuberyl-CoA => 5-Carboxy-2-pentenoyl-CoA. 3-Oxo-5,6-dehydrosuberyl-CoA + CoA <=> 5-Carboxy-2-pentenoyl-CoA + Acetyl-CoA (R09839, EC 2.3.1.223). Catalysed by 2-(1,2-epoxy-1,2-dihydrophenyl)acetyl-CoA isomerase: UA75_04650.
Step 7: 5-Carboxy-2-pentenoyl-CoA => (3S)-3-Hydroxyadipyl-CoA. 5-Carboxy-2-pentenoyl-CoA + H2O <=> (3S)-3-Hydroxyadipyl-CoA (R06942, EC 4.2.1.17). Catalysed by enoyl-CoA hydratase: UA75_06365.
Step 8: (3S)-3-Hydroxyadipyl-CoA => 3-Oxoadipyl-CoA. (3S)-3-Hydroxyadipyl-CoA + NAD+ <=> 3-Oxoadipyl-CoA + NADH + H+ (R06941, EC 1.1.1.157). Catalysed by 3-hydroxybutyryl-CoA dehydrogenase: UA75_17075, UA75_20190.
Step 9: 3-Oxoadipyl-CoA => Succinyl-CoA. Reaction R00829. No gene is listed for this step.

## Further reactions
trans-Cinnamate => cis-3-(3-Carboxyethenyl)-3,5-cyclohexadiene-1,2-diol. trans-Cinnamate + Oxygen + NADH + H+ <=> cis-3-(3-Carboxyethenyl)-3,5-cyclohexadiene-1,2-diol + NAD+ (R06783, EC 1.14.12.19). Catalysed by 3-phenylpropionate/trans-cinnamate dioxygenase ferredoxin component: UA75_06585, UA75_12610.
Phenylpropanoate => cis-3-(Carboxy-ethyl)-3,5-cyclo-hexadiene-1,2-diol. Phenylpropanoate + Oxygen + NADH + H+ <=> cis-3-(Carboxy-ethyl)-3,5-cyclo-hexadiene-1,2-diol + NAD+ (R06782, EC 1.14.12.19). Catalysed by 3-phenylpropionate/trans-cinnamate dioxygenase ferredoxin component: UA75_06585, UA75_12610.
Phenylpyruvate <=> L-Phenylalanine. L-Phenylalanine + 2-Oxoglutarate <=> Phenylpyruvate + L-Glutamate (R00694, EC 2.6.1.1, 2.6.1.9). Catalysed by aspartate aminotransferase: UA75_02910; histidinol-phosphate aminotransferase: UA75_00800, UA75_09860, UA75_25855.
Phenylpyruvate => 2-Hydroxyphenylacetate. Phenylpyruvate + Oxygen <=> 2-Hydroxyphenylacetate + CO2 (R01372, EC 1.13.11.27). Catalysed by 4-hydroxyphenylpyruvate dioxygenase: UA75_04105.
2-Phenylacetamide => Phenylacetic acid. 2-Phenylacetamide + H2O <=> Phenylacetic acid + Ammonia (R02540, EC 3.5.1.4). Catalysed by amidase: UA75_10280.
L-Phenylalanine => Phenethylamine. L-Phenylalanine <=> Phenethylamine + CO2 (R00699, EC 4.1.1.28). Catalysed by aromatic-L-amino-acid/L-tryptophan decarboxylase: UA75_21780.
Phenethylamine <=> Phenylacetaldehyde. Phenethylamine + Oxygen + H2O <=> Phenylacetaldehyde + Ammonia + Hydrogen peroxide (R02613, EC 1.4.3.4). Catalysed by monoamine oxidase: UA75_08495.

## Compounds on the reference map, across all species
Pyruvate; Acetyl-CoA; Succinate; L-Phenylalanine; L-Tyrosine; Acetaldehyde; Succinyl-CoA; Fumarate; Phenylpyruvate; trans-Cinnamate; Benzoyl-CoA; Phenylacetyl-CoA; 2-Hydroxy-2,4-pentadienoate; Phenylacetaldehyde; 4-Hydroxyphenylacetate; 3-(2-Hydroxyphenyl)propanoate; trans-2-Hydroxycinnamate; alpha-Oxo-benzeneacetic acid; 3-Oxoadipyl-CoA; D-Phenylalanine; 2-Phenylacetamide; 2-Hydroxy-3-phenylpropenoate; N-Acetyl-L-phenylalanine; 4-Hydroxy-2-oxopentanoate; 3-(2,3-Dihydroxyphenyl)propanoate; Phenylacetylglutamine; 2-Hydroxy-6-oxonona-2,4-diene-1,9-dioate; Phenethylamine; 3-Hydroxyphenylacetate; Phenylacetylglycine; Phenyllactate; Phenylpropanoate; 2-Hydroxyphenylacetate; Phenylethyl alcohol; 2,6-Dihydroxyphenylacetate; Phenylacetic acid; 3-(3-Hydroxyphenyl)propanoic acid; cis-3-(Carboxy-ethyl)-3,5-cyclo-hexadiene-1,2-diol; trans-3-Hydroxycinnamate; cis-3-(3-Carboxyethenyl)-3,5-cyclohexadiene-1,2-diol; trans-2,3-Dihydroxycinnamate; 2-Hydroxy-6-ketononatrienedioate; 5-Carboxy-2-pentenoyl-CoA; (3S)-3-Hydroxyadipyl-CoA; Phenylglyoxylyl-CoA; 3-Oxo-5,6-dehydrosuberyl-CoA; 3-Oxo-5,6-dehydrosuberyl-CoA semialdehyde; 2-Oxepin-2(3H)-ylideneacetyl-CoA; 2-(1,2-Epoxy-1,2-dihydrophenyl)acetyl-CoA

## Related pathways
Glycolysis / Gluconeogenesis; Citrate cycle (TCA cycle); Tyrosine metabolism; Benzoate degradation; Phenylalanine, tyrosine and tryptophan biosynthesis; Styrene degradation
